Organism: Sclerurus mexicanus. Proteins placed by automatic annotation (unreviewed entries).

Other members. Genes: Uba3 (SCLMEX_R07739, A0A7K8WRF6), Nae1 (SCLMEX_R08398, A0A7K8X046)

Pathway: protein neddylation (protein modification) in Sclerurus mexicanus.
